One subsystem of EMBL GEMs Marinobacter persicus IBRC M 10445, a genome-scale metabolic model of Marinobacter persicus IBRC M 10445: 74 reactions and 46 genes.
The model file names no subsystems; reactions are grouped by the subsystem or pathway that their identifiers have in BiGG, VMH, KEGG or MetaCyc, so a group may be only a fragment of its pathway.

1. Adenylate kinase, EC 2.7.4.3
   AMP + ATP <=> 2 ADP  (cytosol)
   Genes: WP_091703916.1

2. Adentylate kinase (GTP), EC 2.7.4.4
   AMP + GTP <=> ADP + GDP  (cytosol)
   Genes: WP_091703916.1

3. Adenylate cyclase, EC 4.6.1.1
   ATP => CAMP + Diphosphate  (cytosol)
   Genes: WP_091702993.1

4. 3',5'-cyclic-nucleotide phosphodiesterase, EC 3.1.4.53
   CAMP + H2O => AMP + H+  (cytosol)
   Genes: WP_091702487.1 or WP_091704391.1 or WP_091706025.1

5. Adenine phosphoribosyltransferase, EC 2.4.2.8
   Adenine + 5-Phospho-alpha-D-ribose 1-diphosphate => AMP + Diphosphate  (cytosol)
   Genes: WP_091700711.1

6. Ap4A synthetase, EC 2.7.7
   2 ATP + H+ => P1,P4-Bis(5'-adenosyl) tetraphosphate + Diphosphate  (cytosol)
   Genes: WP_091703990.1

7. Ap4A hydrolase, EC 3.6.1.41
   P1,P4-Bis(5'-adenosyl) tetraphosphate + H2O => 2 ADP + 2 H+  (cytosol)
   Genes: WP_091701310.1

8. ATP amine hydrolysis (spontaneous), EC 3.5.4.18
   ATP + H+ + H2O => ITP + Ammonium  (cytosol)
   Genes: none (spontaneous)

9. Adentylate kinase (ITP)
   AMP + ITP <=> ADP + IDP  (cytosol)
   Genes: WP_091703916.1

10. Nucleoside-triphosphatase (ITP), EC 3.6.1.5
   H2O + ITP => H+ + IDP + Phosphate  (cytosol)
   Genes: WP_091700661.1

11. Nucleoside triphosphate pyrophosphorylase (itp), EC 3.6.1.8
   H2O + ITP => H+ + IMP + Diphosphate  (cytosol)
   Genes: WP_091703060.1

12. 5'-nucleotidase (IMP), EC 3.1.3.5
   H2O + IMP => Inosine + Phosphate  (cytosol)
   Genes: WP_091706609.1

13. Insosine kinase, EC 2.7.1.73
   ATP + Inosine => ADP + H+ + IMP  (cytosol)

14. Cytosine deaminase, EC 3.5.4.1
   Cytosine + H+ + H2O => Ammonium + Uracil  (cytosol)
   Genes: WP_091703467.1

15. Deoxyuridine phosphorylase, EC 2.4.2.4
   Deoxyuridine + Phosphate <=> 2-Deoxy-D-ribose 1-phosphate + Uracil  (cytosol)

16. Purine-nucleoside phosphorylase (Deoxyinosine), EC 2.4.2.4
   Deoxyinosine + Phosphate <=> 2-Deoxy-D-ribose 1-phosphate + Hypoxanthine  (cytosol)

17. Hypoxanthine phosphoribosyltransferase (Hypoxanthine), EC 2.4.2.8
   Hypoxanthine + 5-Phospho-alpha-D-ribose 1-diphosphate => IMP + Diphosphate  (cytosol)
   Genes: WP_091701174.1

18. Uracil phosphoribosyltransferase, EC 2.4.2.9
   5-Phospho-alpha-D-ribose 1-diphosphate + Uracil => Diphosphate + UMP  (cytosol)
   Genes: WP_091702252.1 or WP_091706346.1

19. 5'-nucleotidase (UMP), EC 3.1.3.5
   H2O + UMP => Phosphate + Uridine  (cytosol)
   Genes: WP_091706609.1

20. Uridine kinase  ATPUridine, EC 2.7.1.48
   ATP + Uridine => ADP + H+ + UMP  (cytosol)

21. UMP kinase, EC 2.7.4.4
   ATP + UMP <=> ADP + UDP  (cytosol)
   Genes: WP_091700299.1 or WP_091705716.1

22. Cytidylate kinase (CMP), EC 2.7.4.25
   ATP + CMP <=> ADP + CDP  (cytosol)
   Genes: WP_091705716.1

23. Nucleoside-diphosphate kinase (ATP:CDP), EC 2.7.4.6
   ATP + CDP <=> ADP + CTP  (cytosol)
   Genes: WP_091703916.1 or WP_091705881.1

24. Nucleoside-triphosphatase (CTP), EC 3.6.1.5
   CTP + H2O => CDP + H+ + Phosphate  (cytosol)
   Genes: WP_091700661.1

25. Ribonucleoside-diphosphate reductase (CDP), EC 1.17.4.1
   CDP + Reduced thioredoxin => DCDP + H2O + Oxidized thioredoxin  (cytosol)
   Genes: WP_091702921.1 or WP_091705909.1 or (WP_091706207.1 and WP_091706208.1)

26. Cytidylate kinase (dCMP), EC 2.7.4.25
   ATP + DCMP <=> ADP + DCDP  (cytosol)
   Genes: WP_091705716.1

27. Nucleoside-diphosphate kinase (ATP:dCDP), EC 2.7.4.6
   ATP + DCDP <=> ADP + DCTP  (cytosol)
   Genes: WP_091703916.1 or WP_091705881.1

28. DCTP deaminase, EC 3.5.4.13
   DCTP + H+ + H2O => DUTP + Ammonium  (cytosol)
   Genes: WP_091706567.1

29. DUTP diphosphatase, EC 3.6.1.23
   DUTP + H2O => DUMP + H+ + Diphosphate  (cytosol)
   Genes: WP_091701236.1

30. 5'-nucleotidase (dUMP), EC 3.1.3.89
   DUMP + H2O => Deoxyuridine + Phosphate  (cytosol)
   Genes: WP_091704859.1 or WP_091706609.1

31. Deoxyuridine kinase (ATP:Deoxyuridine), EC 2.7.1.21
   ATP + Deoxyuridine => ADP + DUMP + H+  (cytosol)

32. Thymidylate synthase, EC 2.1.1.45
   DUMP + 5,10-Methylenetetrahydrofolate => 7,8-Dihydrofolate + DTMP  (cytosol)
   Genes: WP_091704286.1

33. DTMP kinase, EC 2.7.4.9
   ATP + DTMP <=> ADP + DTDP  (cytosol)
   Genes: WP_091702464.1

34. Nucleoside-diphosphate kinase (ATP:dTDP), EC 2.7.4.6
   ATP + DTDP <=> ADP + DTTP  (cytosol)
   Genes: WP_091703916.1 or WP_091705881.1

35. Nucleoside triphosphate pyrophosphorylase (dttp), EC 3.6.1.19
   DTTP + H2O => DTMP + H+ + Diphosphate  (cytosol)
   Genes: WP_091703930.1

36. 5'-nucleotidase (dTMP), EC 3.1.3.89
   DTMP + H2O => Phosphate + Thymidine  (cytosol)
   Genes: WP_091704859.1 or WP_091706609.1

37. Nucleoside-diphosphate kinase (ATP:dUDP), EC 2.7.4.6
   ATP + DUDP <=> ADP + DUTP  (cytosol)
   Genes: WP_091703916.1 or WP_091705881.1

38. Nucleoside triphosphate pyrophosphorylase (dctp), EC 3.6.1.65
   DCTP + H2O => DCMP + H+ + Diphosphate  (cytosol)
   Genes: WP_091703930.1

39. 5'-nucleotidase (dCMP), EC 3.1.3.89
   DCMP + H2O => Deoxycytidine + Phosphate  (cytosol)
   Genes: WP_091704859.1 or WP_091706609.1

40. Nucleoside triphosphate pyrophosphorylase (ctp), EC 3.6.1.8
   CTP + H2O => CMP + H+ + Diphosphate  (cytosol)
   Genes: WP_091703930.1

41. Diguanylate cyclase
   2 GTP => 2 Diphosphate + Cyclic diguanosine monophosphate  (cytosol)
   Genes: WP_091701436.1 or WP_091701742.1 or WP_091701745.1 or WP_091702198.1 or WP_091702585.1 or WP_091702699.1 or WP_091702834.1 or WP_091704322.1 or WP_091704973.1 or WP_091705664.1 or WP_091706258.1 or WP_091706423.1 or WP_091706425.1

42. GTP amine hydrolysis (spontaneous)
   GTP + H+ + H2O => Ammonium + XTP  (cytosol)
   Genes: none (spontaneous)

43. Nucleoside triphosphate pyrophosphorylase (xtp), EC 3.6.1.66
   H2O + XTP => H+ + Diphosphate + Xanthosine 5'-phosphate  (cytosol)
   Genes: WP_091703060.1

44. 5'-nucleotidase (XMP), EC 3.1.3.5
   H2O + Xanthosine 5'-phosphate => Phosphate + Xanthosine  (cytosol)
   Genes: WP_091706609.1

45. Linear diguanylate phosphodiesterase
   H2O + 5-Phosphoguanylyl(3->5)guanosine => 2 GMP + H+  (cytosol)

46. Guanylate kinase (GMP:ATP), EC 2.7.4.8
   ATP + GMP <=> ADP + GDP  (cytosol)
   Genes: WP_091706435.1

47. 5'-nucleotidase (GMP), EC 3.1.3.5
   GMP + H2O => Guanosine + Phosphate  (cytosol)
   Genes: WP_091706609.1

48. Purine-nucleoside phosphorylase (Guanosine), EC 2.4.2.15
   Guanosine + Phosphate <=> Guanine + Alpha-D-Ribose 1-phosphate  (cytosol)

49. Guanine phosphoribosyltransferase, EC 2.4.2.8
   Guanine + 5-Phospho-alpha-D-ribose 1-diphosphate => GMP + Diphosphate  (cytosol)
   Genes: WP_091701174.1

50. Nucleoside-diphosphate kinase (ATP:GDP), EC 2.7.4.6
   ATP + GDP <=> ADP + GTP  (cytosol)
   Genes: WP_091703916.1 or WP_091705881.1

51. Nucleoside-diphosphate kinase (ATP:UDP), EC 2.7.4.6
   ATP + UDP <=> ADP + UTP  (cytosol)
   Genes: WP_091703916.1 or WP_091705881.1

52. Nucleoside triphosphate pyrophosphorylase (utp), EC 3.6.1.8
   H2O + UTP => H+ + Diphosphate + UMP  (cytosol)
   Genes: WP_091703930.1

53. Nicotinate-nucleotide adenylyltransferase, EC 2.7.7.18
   ATP + H+ + Nicotinate D-ribonucleotide <=> Deamino-NAD+ + Diphosphate  (cytosol)
   Genes: WP_091700135.1 or WP_091704254.1

54. 5'-nucleotidase (CMP), EC 3.1.3.91
   CMP + H2O => Cytidine + Phosphate  (cytosol)
   Genes: WP_091706609.1

55. 5'-nucleotidase (AMP), EC 3.1.3.5
   AMP + H2O => Adenosine + Phosphate  (cytosol)
   Genes: WP_091706609.1

56. Adenosine kinase, EC 2.7.1.74
   Adenosine + ATP => ADP + AMP + H+  (cytosol)
   Genes: WP_091703916.1

57. Nucleoside-triphosphatase (GTP), EC 3.6.5.6
   GTP + H2O => GDP + H+ + Phosphate  (cytosol)
   Genes: WP_091700661.1

58. Nucleoside triphosphate pyrophosphorylase (gtp), EC 3.6.1.8
   GTP + H2O => GMP + H+ + Diphosphate  (cytosol)
   Genes: WP_091703930.1 or WP_091704304.1

59. Nucleoside triphosphate pyrophosphorylase (atp), EC 3.6.1.8
   ATP + H2O => AMP + H+ + Diphosphate  (cytosol)
   Genes: WP_091703930.1

60. Ribonucleoside-diphosphate reductase (ADP), EC 1.17.4.1
   ADP + Reduced thioredoxin => DADP + H2O + Oxidized thioredoxin  (cytosol)
   Genes: WP_091702921.1 or WP_091705909.1 or (WP_091706207.1 and WP_091706208.1)

61. Deoxyadenylate kinase, EC 2.7.4.3
   ATP + DAMP <=> ADP + DADP  (cytosol)
   Genes: WP_091703916.1 or WP_091705309.1

62. Nucleoside-diphosphate kinase (ATP:dADP), EC 2.7.4.6
   ATP + DADP <=> ADP + DATP  (cytosol)
   Genes: WP_091703916.1 or WP_091705881.1

63. DATP amine hydrolysis (spontaneous)
   DATP + H+ + H2O => DITP + Ammonium  (cytosol)
   Genes: none (spontaneous)

64. Nucleoside triphosphate pyrophosphorylase (ditp), EC 3.6.1.66
   DITP + H2O => DIMP + H+ + Diphosphate  (cytosol)
   Genes: WP_091703060.1

65. 5'-nucleotidase (dIMP)
   DIMP + H2O => Deoxyinosine + Phosphate  (cytosol)
   Genes: WP_091704859.1 or WP_091706609.1

66. Nucleoside triphosphate pyrophosphorylase (datp), EC 3.6.1.19
   DATP + H2O => DAMP + H+ + Diphosphate  (cytosol)
   Genes: WP_091703930.1

67. 5'-nucleotidase (dAMP), EC 3.1.3.89
   DAMP + H2O => Deoxyadenosine + Phosphate  (cytosol)
   Genes: WP_091704859.1 or WP_091706609.1

68. Ribonucleoside-diphosphate reductase (GDP), EC 1.17.4.1
   GDP + Reduced thioredoxin => DGDP + H2O + Oxidized thioredoxin  (cytosol)
   Genes: WP_091702921.1 or WP_091705909.1 or (WP_091706207.1 and WP_091706208.1)

69. Deoxyguanylate kinase (dGMP:ATP), EC 2.7.4.8
   ATP + DGMP <=> ADP + DGDP  (cytosol)
   Genes: WP_091706435.1

70. Nucleoside-diphosphate kinase (ATP:dGDP), EC 2.7.4.6
   ATP + DGDP <=> ADP + DGTP  (cytosol)
   Genes: WP_091703916.1 or WP_091705881.1

71. Nucleoside triphosphate pyrophosphorylase (dgtp), EC 3.6.1.19
   DGTP + H2O => DGMP + H+ + Diphosphate  (cytosol)
   Genes: WP_091703930.1 or WP_091704304.1

72. 5'-nucleotidase (dGMP), EC 3.1.3.89
   DGMP + H2O => Deoxyguanosine + Phosphate  (cytosol)
   Genes: WP_091704859.1 or WP_091706609.1

73. Ribonucleoside-diphosphate reductase (UDP), EC 1.17.4.1
   Reduced thioredoxin + UDP => DUDP + H2O + Oxidized thioredoxin  (cytosol)
   Genes: WP_091702921.1 or WP_091705909.1 or (WP_091706207.1 and WP_091706208.1)

74. Ribonucleoside triphosphate reductase  ATP, EC 1.17.4.2
   ATP + Reduced thioredoxin => DATP + H2O + Oxidized thioredoxin  (cytosol)

Genes: WP_091703916.1, WP_091702993.1, WP_091700711.1, WP_091701310.1, WP_091703990.1, WP_091703467.1, WP_091705716.1, WP_091705309.1, WP_091706567.1, WP_091706435.1, WP_091701436.1, WP_091701742.1, WP_091701745.1, WP_091702198.1, WP_091702585.1, WP_091702699.1, WP_091702834.1, WP_091704322.1, WP_091704973.1, WP_091705664.1, WP_091706258.1, WP_091706423.1, WP_091706425.1, WP_091702464.1, WP_091701236.1, WP_091701174.1, WP_091705881.1, WP_091700135.1, WP_091704254.1, WP_091704859.1, WP_091706609.1, WP_091700661.1, WP_091703930.1, WP_091704304.1, WP_091703060.1, WP_091702487.1, WP_091704391.1, WP_091706025.1, WP_091702921.1, WP_091705909.1, WP_091706207.1, WP_091706208.1, WP_091704286.1, WP_091700299.1, WP_091702252.1, WP_091706346.1

Subsystem: Nucleotide Salvage Pathway